MapMan bin: Protein modification > acetylation > N-terminal acetylase (NatD)
Species: Micromonas commoda
Database: MapMan bin assignment (PLAZA 5.0)
Identifier: 18.2.4
Parent bin: Protein modification > acetylation

Genes assigned to this bin (3):
- MCO05G578
- MCO07G264
- MCO15G558
